One subsystem of KBase model GCF_001477655.1, a genome-scale metabolic model of Methanobrevibacter millerae: 28 reactions and 21 genes.
The model file names no subsystems; reactions are grouped by the subsystem or pathway that their identifiers have in BiGG, VMH, KEGG or MetaCyc, so a group may be only a fragment of its pathway.

1. ATP:CMP phosphotransferase, EC 2.7.4.14, 2.7.4.25
   ATP + CMP + H+ <=> ADP + CDP  (cytosol)
   Genes: cmk

2. ATP:CDP phosphotransferase, EC 2.7.4.6
   ATP + CDP <=> ADP + CTP  (cytosol)
   Genes: ndk

3. 2'-Deoxyuridine 5'-triphosphate:oxydized-thioredoxin 2'-oxidoreductase, EC 1.17.4.2
   CTP + trdrd => H2O + dCTP + trdox  (cytosol)
   Genes: nrdD

4. ATP:dCDP phosphotransferase, EC 2.7.4.6
   ATP + dCDP <=> ADP + dCTP  (cytosol)
   Genes: ndk

5. dCTP aminohydrolase, EC 3.5.4.13
   H2O + H+ + dCTP => NH3 + dUTP  (cytosol)
   Genes: dcd

6. ATP:dUDP phosphotransferase, EC 2.7.4.6
   ATP + dUDP <=> ADP + dUTP  (cytosol)
   Genes: ndk

7. dUTP nucleotidohydrolase, EC 3.6.1.19, 3.6.1.23
   H2O + dUTP => PPi + 2 H+ + dUMP  (cytosol)
   Genes: SM9_RS01390

8. 2'-Deoxyuridine 5'-monophosphate phosphohydrolase, EC 3.1.3.5
   H2O + dUMP => Phosphate + Deoxyuridine  (cytosol)
   Genes: surE and surE

9. 5,10-Methylenetetrahydrofolate:dUMP C-methyltransferase, EC 2.1.1.45
   5-10-Methylenetetrahydrofolate + dUMP => dTMP + Dihydrofolate  (cytosol)
   Genes: SM9_RS05055

10. ATP:dTMP phosphotransferase, EC 2.7.4.12, 2.7.4.13, 2.7.4.9
   ATP + H+ + dTMP <=> ADP + dTDP  (cytosol)
   Genes: SM9_RS04905 and tmk

11. ATP:dTDP phosphotransferase, EC 2.7.4.6
   ATP + dTDP <=> ADP + TTP  (cytosol)
   Genes: ndk

12. NADPH:oxidized-thioredoxin oxidoreductase, EC 1.6.4.5, 1.8.1.9
   NADPH + H+ + trdox <=> NADP + trdrd  (cytosol)
   Genes: trxB

13. 2'-Deoxyuridine 5'-triphosphate:oxydized-thioredoxin 2'-oxidoreductase, EC 1.17.4.2
   UTP + trdrd => H2O + dUTP + trdox  (cytosol)
   Genes: nrdD

14. UTP:ammonia ligase(ADP-forming), EC 6.3.4.2
   ATP + NH3 + UTP <=> ADP + Phosphate + CTP + 2 H+  (cytosol)
   Genes: SM9_RS04455

15. CTP aminohydrolase, EC 3.5.4.13
   H2O + CTP + H+ => NH3 + UTP  (cytosol)
   Genes: dcd

16. UTP:L-glutamine amido-ligase (ADP-forming), EC 6.3.4.2
   H2O + ATP + L-Glutamine + UTP => ADP + Phosphate + L-Glutamate + CTP + 2 H+  (cytosol)
   Genes: SM9_RS04455

17. ATP:UDP phosphotransferase, EC 2.7.4.6
   ATP + UDP <=> ADP + UTP  (cytosol)
   Genes: ndk

18. ATP:dCMP phosphotransferase, EC 2.7.4.14, 2.7.4.25
   ATP + H+ + dCMP <=> ADP + dCDP  (cytosol)
   Genes: cmk

19. Cytosine aminohydrolase, EC 3.5.4.1
   H2O + H+ + Cytosine => NH3 + Uracil  (cytosol)
   Genes: SM9_RS10885

20. uracil hydro-lyase (adding D-ribose 5-phosphate;pseudouridine-5'-phosphate-forming), EC 3.2.-.-, 4.2.1.70
   Uracil + ribose-5-phosphate => H2O + Pseudouridine 5'-phosphate  (cytosol)
   Genes: truA

21. Orotidine-5'-phosphate:diphosphate phospho-alpha-D-ribosyl-transferase, EC 2.4.2.10
   PRPP + Orotate => PPi + H+ + Orotidylic acid  (cytosol)
   Genes: pyrE and SM9_RS08990

22. orotidine-5'-phosphate carboxy-lyase (UMP-forming), EC 4.1.1.23
   H+ + Orotidylic acid => CO2 + UMP  (cytosol)
   Genes: pyrF

23. ATP:UMP phosphotransferase, EC 2.7.4.14, 2.7.4.22, 2.7.4.4
   ATP + H+ + UMP => ADP + UDP  (cytosol)

24. (S)-Dihydroorotate amidohydrolase, EC 3.5.2.3
   H2O + S-Dihydroorotate <=> H+ + N-Carbamoyl-L-aspartate  (cytosol)
   Genes: SM9_RS09900

25. ITP:cytidine 5'-phosphotransferase, EC 2.7.1.48
   ITP + Cytidine <=> CMP + H+ + IDP  (cytosol)
   Genes: cmk

26. 5-Methylcytosine aminohydrolase, EC 3.5.4.1
   H2O + H+ + 5-Methylcytosine => NH3 + Thymine  (cytosol)
   Genes: SM9_RS10885

27. hydrogen-carbonate:L-glutamine amido-ligase (ADP-forming, carbamate-phosphorylating), EC 6.3.5.5
   H2O + 2 ATP + L-Glutamine + H2CO3 => 2 ADP + Phosphate + L-Glutamate + 2 H+ + Carbamoylphosphate  (cytosol)
   Genes: carA and carB

28. Carbamoyl-phosphate:L-aspartate carbamoyltransferase, EC 2.1.3.2
   L-Aspartate + Carbamoylphosphate => Phosphate + H+ + N-Carbamoyl-L-aspartate  (cytosol)
   Genes: pyrB or pyrI

Subsystem: Pyrimidine metabolism